Target: Cdh6
Organism: Mus musculus (translated from human by orthology)
Evidence: text mining, prediction, high-throughput screens or automatic expansion of pathway diagrams; not curated as such by hand
Identifier: P97326
Protein name: Cadherin-6

Text-mined or predicted regulation:
Barx2 (Homeobox protein BarH-like 2) induces transcription of Cdh6 [ExTRI, GEREDB; PMID 11585719, 15034005]
Hoxa1 induces transcription of Cdh6 [GEREDB; PMID 9126293]
Transcription factors without a cited paper, each regulates transcription of Cdh6: Cebpa, Ctcf, Egr1, Esr1, Foxa1, Gata2, Gata3, Hnf4a, Prdm14, Stat1, Tal1, Tfap2c [PAZAR, DoRothEA confidence D]; Pax8, Pou4f2, Tead2, Zfp273, Zfp457, Zfp58, Zfp595, Zfp708, Zfp738, Zfp85, Znf728 [ReMap, DoRothEA confidence D]